Organism: Polymorphospora rubra. Proteins placed by automatic annotation (unreviewed entries).

Sub-pathway: sirohydrochlorin from precorrin-2
Step 1 of 1: precorrin-2 dehydrogenase (EC 1.3.1.76). Genes: Prubr_09080 (A0A810MRP5)
  precorrin-2 + NAD(+) = sirohydrochlorin + NADH + 2 H(+) [RHEA:15613]

Pathway: siroheme biosynthesis (porphyrin-containing compound metabolism) in Polymorphospora rubra.
